# Streptomycin biosynthesis - Rothia dentocariosa
KEGG pathway rdn00521
Organism: Rothia dentocariosa (Prokaryotes > Bacteria > Actinomycetota > Rothia)
Projected from a reference pathway through KEGG orthologs, so not all of it need apply to this organism.
Class: Metabolism > Biosynthesis of other secondary metabolites

dTDP-L-Rha biosynthesis, Glc-1P => dTDP-L-Rha (module M00793, complete in this genome)
1. D-Glucose 1-phosphate => dTDP-glucose. dTTP + D-Glucose 1-phosphate <=> Diphosphate + dTDP-glucose (R02328, EC 2.7.7.24). Catalysed by glucose-1-phosphate thymidylyltransferase: rfbA (HMPREF0733_11435).
2. dTDP-glucose => dTDP-4-oxo-6-deoxy-D-glucose. dTDP-glucose <=> dTDP-4-oxo-6-deoxy-D-glucose + H2O (R06513, EC 4.2.1.46). Catalysed by dTDP-glucose 4,6-dehydratase: rfbB (HMPREF0733_11436).
3. dTDP-4-oxo-6-deoxy-D-glucose <=> dTDP-4-dehydro-beta-L-rhamnose (R06514, EC 5.1.3.13). Catalysed by dTDP-4-dehydrorhamnose 3,5-epimerase/reductase: rfbD (HMPREF0733_11437).
4. dTDP-4-dehydro-beta-L-rhamnose => dTDP-L-rhamnose. dTDP-L-rhamnose + NADP+ <=> dTDP-4-dehydro-beta-L-rhamnose + NADPH + H+ (R02777, EC 1.1.1.133). Catalysed by dTDP-4-dehydrorhamnose 3,5-epimerase/reductase: rfbD.

Modules complete in this genome
* dTDP-L-Rha biosynthesis, Glc-1P => dTDP-L-Rha (M00793)
